Organism: Sphaerotilus mobilis. Proteins placed by automatic annotation (unreviewed entries).

Sub-pathway: (S)-malate from isocitrate
Step 2 of 2: malate synthase (EC 2.3.3.9). Genes: glcB (EV685_2216, A0A4Q7LK15)
  glyoxylate + acetyl-CoA + H2O = (S)-malate + CoA + H(+) [RHEA:18181]

Pathway: glyoxylate cycle (carbohydrate metabolism) in Sphaerotilus mobilis.
